IMP biosynthesis via de novo pathway in Candidatus Rickettsiella isopodorum

Class: Purine metabolism. Proteins placed by automatic annotation (unreviewed entries).

Sub-pathway: 5-amino-1-(5-phospho-D-ribosyl)imidazole-4-carboxamide from 5-amino-1-(5-phospho-D-ribosyl)imidazole-4-carboxylate
Step 2 of 2: adenylosuccinate lyase (EC 4.3.2.2). Genes: A1D18_06540 (A0A1J8NGP9)
  (2S)-2-[5-amino-1-(5-phospho-beta-D-ribosyl)imidazole-4-carboxamido]succinate = 5-amino-1-(5-phospho-beta-D-ribosyl)imidazole-4-carboxamide + fumarate [RHEA:23920]
  N(6)-(1,2-dicarboxyethyl)-AMP = fumarate + AMP [RHEA:16853]
